L-phenylalanine degradation in Lysobacter soli

Class: Amino-acid degradation. Proteins placed by automatic annotation (unreviewed entries).

Sub-pathway: acetoacetate and fumarate from L-phenylalanine
Step 1 of 6: phenylalanine 4-monooxygenase (EC 1.14.16.1). Genes: DX912_13535 (A0A3D8VA23)
  (6R)-L-erythro-5,6,7,8-tetrahydrobiopterin + L-phenylalanine + O2 = (4aS,6R)-4a-hydroxy-L-erythro-5,6,7,8-tetrahydrobiopterin + L-tyrosine [RHEA:20273]
Step 4 of 6: homogentisate 1,2-dioxygenase (EC 1.13.11.5). Genes: hmgA (DX912_04610, A0A3D8VH90)
  homogentisate + O2 = 4-maleylacetoacetate + H(+) [RHEA:15449]
